Glycerol degradation via glycerol kinase pathway in Nocardia nova

Class: Polyol metabolism. Proteins placed by automatic annotation (unreviewed entries).

Sub-pathway: sn-glycerol 3-phosphate from glycerol
Step 1 of 1: glycerol kinase (EC 2.7.1.30). Genes: glpK (C5F51_23830, A0A2S6A132)
  glycerol + ATP = sn-glycerol 3-phosphate + ADP + H(+) [RHEA:21644]
